A KEGG organism pathway
Organism: Saccharomonospora viridis (Prokaryotes > Bacteria > Actinomycetota > Saccharomonospora)
Projected from a reference pathway through KEGG orthologs, so not all of it need apply to this organism.

## Reaction sequence 1
1. Pantothenate => D-4'-Phosphopantothenate. ATP + Pantothenate <=> ADP + D-4'-Phosphopantothenate (R03018, EC 2.7.1.33). Catalysed by type I pantothenate kinase: Svir_01170; type III pantothenate kinase: Svir_35530.
2. D-4'-Phosphopantothenate => (R)-4'-Phosphopantothenoyl-L-cysteine. CTP + D-4'-Phosphopantothenate + L-Cysteine <=> CMP + Diphosphate + (R)-4'-Phosphopantothenoyl-L-cysteine (R04231, EC 6.3.2.5). Catalysed by phosphopantothenoylcysteine decarboxylase / phosphopantothenate---cysteine ligase: Svir_15640.
3. (R)-4'-Phosphopantothenoyl-L-cysteine => Pantetheine 4'-phosphate. (R)-4'-Phosphopantothenoyl-L-cysteine <=> Pantetheine 4'-phosphate + CO2 (R03269, EC 4.1.1.36). Catalysed by phosphopantothenoylcysteine decarboxylase / phosphopantothenate---cysteine ligase: Svir_15640.
4. Pantetheine 4'-phosphate <=> Dephospho-CoA. ATP + Pantetheine 4'-phosphate <=> Diphosphate + Dephospho-CoA (R03035, EC 2.7.7.3). Catalysed by pantetheine-phosphate adenylyltransferase: Svir_09450.
5. Dephospho-CoA => CoA. ATP + Dephospho-CoA <=> ADP + CoA (R00130, EC 2.7.1.24). Catalysed by dephospho-CoA kinase: Svir_25920.

## Reaction sequence 2 (genes listed for only part of it)
1. L-Valine <=> 3-Methyl-2-oxobutanoic acid. L-Valine + 2-Oxoglutarate <=> 3-Methyl-2-oxobutanoic acid + L-Glutamate (R01214, EC 2.6.1.42). Catalysed by branched-chain amino acid aminotransferase: Svir_10560.
2. 3-Methyl-2-oxobutanoic acid => 2-Dehydropantoate. 5,10-Methylenetetrahydrofolate + 3-Methyl-2-oxobutanoic acid + H2O <=> Tetrahydrofolate + 2-Dehydropantoate (R01226, EC 2.1.2.11). Catalysed by 3-methyl-2-oxobutanoate hydroxymethyltransferase: Svir_07360.
3. 2-Dehydropantoate <=> (R)-Pantoate. Reaction R02472. No gene is listed for this step.
4. New starting compound: L-Aspartate => beta-Alanine. L-Aspartate <=> beta-Alanine + CO2 (R00489, EC 4.1.1.11). Catalysed by aspartate 1-decarboxylase: Svir_35540.
5. (R)-Pantoate + beta-Alanine => Pantothenate. ATP + (R)-Pantoate + beta-Alanine <=> AMP + Diphosphate + Pantothenate (R02473, EC 6.3.2.1). Catalysed by pantoate--beta-alanine ligase: Svir_35550.

## Further reactions
- 3-Aminopropanal => beta-Alanine. 3-Aminopropanal + NAD+ + H2O <=> beta-Alanine + NADH + H+ (R00904, EC 1.2.1.3). Catalysed by aldehyde dehydrogenase (NAD+): Svir_05500, Svir_17840.
- CoA + Apo-[acyl-carrier protein] => Acyl-carrier protein + Adenosine 3',5'-bisphosphate. CoA + Apo-[acyl-carrier protein] <=> Adenosine 3',5'-bisphosphate + Acyl-carrier protein (R01625, EC 2.7.8.7, 2.7.8.-). Catalysed by holo-[acyl-carrier protein] synthase: Svir_29700; 4'-phosphopantetheinyl transferase: Svir_33220.
- Pyruvate => (S)-2-Acetolactate. (S)-2-Acetolactate + CO2 <=> 2 Pyruvate (R00226, EC 2.2.1.6). Catalysed by acetolactate synthase I/II/III large subunit: Svir_30090, Svir_15200, Svir_08870, Svir_30230; acetolactate synthase I/III small subunit: Svir_08880.
- (S)-2-Acetolactate => (R)-2,3-Dihydroxy-3-methylbutanoate. (R)-2,3-Dihydroxy-3-methylbutanoate + NADP+ <=> (S)-2-Acetolactate + NADPH + H+ (R04439, EC 1.1.1.86). Catalysed by ketol-acid reductoisomerase: Svir_08890.
- (R)-2,3-Dihydroxy-3-methylbutanoate => 3-Methyl-2-oxobutanoic acid. (R)-2,3-Dihydroxy-3-methylbutanoate <=> 3-Methyl-2-oxobutanoic acid + H2O (R04441, EC 4.2.1.9). Catalysed by dihydroxy-acid dehydratase: Svir_08850, Svir_08490.
- Pantetheine => Pantetheine 4'-phosphate. ATP + Pantetheine <=> ADP + Pantetheine 4'-phosphate (R02971, EC 2.7.1.33). Catalysed by type I pantothenate kinase: Svir_01170; type III pantothenate kinase: Svir_35530.
- N-((R)-Pantothenoyl)-L-cysteine => (R)-4'-Phosphopantothenoyl-L-cysteine. ATP + N-((R)-Pantothenoyl)-L-cysteine <=> ADP + (R)-4'-Phosphopantothenoyl-L-cysteine (R04391, EC 2.7.1.33). Catalysed by type I pantothenate kinase: Svir_01170; type III pantothenate kinase: Svir_35530.

Name of this pathway: Pantothenate and CoA biosynthesis - Saccharomonospora viridis
KEGG pathway svi00770
Class: Metabolism > Metabolism of cofactors and vitamins

## Modules complete in this genome
- Valine/isoleucine biosynthesis, pyruvate => valine / 2-oxobutanoate => isoleucine (M00019)
- Coenzyme A biosynthesis, pantothenate => CoA (M00120)
